# RNA processing > RNA 3'-end processing > mRNA polyadenylation

Organism: Setaria viridis
Source: MapMan bin assignment (PLAZA 5.0)

RNA processing > RNA 3'-end processing > mRNA polyadenylation > poly(A) RNA polymerase activity (9):
LOC117851507, LOC117848245, LOC117839494, LOC117864825, LOC117838706, LOC117851750, LOC117842297, Sevir.2G450500, LOC117840675

RNA processing > RNA 3'-end processing > mRNA polyadenylation > Cleavage and Polyadenylation Specificity Factor (CPSF) complex (12):
LOC117835045, LOC117837515, LOC117837729, LOC117842935, LOC117846562, LOC117846621, LOC117848348, LOC117853971, LOC117858529, LOC117865271, LOC117865322, Sevir.2G206000

RNA processing > RNA 3'-end processing > mRNA polyadenylation > Cleavage Stimulatory Factor (CstF) complex (4):
- LOC117866551 (cleavage stimulating factor 64)
- LOC117837421 (cleavage stimulation factor subunit 50)
- LOC117847245 (cleavage stimulating factor 64)
- LOC117855988 (cleavage stimulation factor subunit 77)

RNA processing > RNA 3'-end processing > mRNA polyadenylation > Cleavage Factor I (CF-Im) complex (4):
LOC117849961, LOC117859612, LOC117860063, Sevir.6G142500

RNA processing > RNA 3'-end processing > mRNA polyadenylation > Cleavage Factor II (CF-IIm) complex (4):
- LOC117844130 (uncharacterized LOC117844130)
- LOC117846609 (protein CLP1 homolog)
- LOC117861214 (polyadenylation and cleavage factor homolog 4)
- Sevir.6G034850

Identifier: 16.3.1
Parent bin: RNA processing > RNA 3'-end processing
Child terms with annotated genes: RNA processing > RNA 3'-end processing > mRNA polyadenylation > poly(A) RNA polymerase activity (9); RNA processing > RNA 3'-end processing > mRNA polyadenylation > Cleavage and Polyadenylation Specificity Factor (CPSF) complex (12); RNA processing > RNA 3'-end processing > mRNA polyadenylation > Cleavage Stimulatory Factor (CstF) complex (4); RNA processing > RNA 3'-end processing > mRNA polyadenylation > Cleavage Factor I (CF-Im) complex (4); RNA processing > RNA 3'-end processing > mRNA polyadenylation > Cleavage Factor II (CF-IIm) complex (4)
